# Fluorobenzoate degradation - Comamonas aquatica
KEGG pathway caqt00364
Organism: Comamonas aquatica (Prokaryotes > Bacteria > Betaproteobacteria > Comamonas)
Projected from a reference pathway through KEGG orthologs, so not all of it need apply to this organism.
Class: Metabolism > Xenobiotics biodegradation and metabolism

Reactions
- 5-Fluoromuconolactone => 2-Maleylacetate. 5-Fluoromuconolactone + H2O <=> 2-Maleylacetate + Hydrofluoric acid (R08120, EC 3.1.1.45). Catalysed by carboxymethylenebutenolidase: KAQ61_17560.
- 4-Fluoromuconolactone => 2-Maleylacetate. 4-Fluoromuconolactone + H2O <=> 2-Maleylacetate + Hydrofluoric acid (R08121, EC 3.1.1.45). Catalysed by carboxymethylenebutenolidase: KAQ61_17560.
